One carbon pool by folate - Pseudomonas trivialis
KEGG pathway ptv00670
Organism: Pseudomonas trivialis (Prokaryotes > Bacteria > other Gammaproteobacteria > Pseudomonas)
The steps and any description are KEGG's general ones. This genome's genes are matched to them by orthology.
Class: Metabolism > Metabolism of cofactors and vitamins

Methionine degradation (module M00035, complete in this genome):
(1) L-Methionine => S-Adenosyl-L-methionine. Orthophosphate + Diphosphate + S-Adenosyl-L-methionine <=> ATP + L-Methionine + H2O (R00177, EC 2.5.1.6). Catalysed by S-adenosylmethionine synthetase: AA957_16505.
(2) S-Adenosyl-L-methionine => S-Adenosyl-L-homocysteine. S-Adenosyl-L-methionine + DNA cytosine <=> S-Adenosyl-L-homocysteine + 5-Methylcytosine in DNA (R04858, EC 2.1.1.37). Catalysed by DNA (cytosine-5)-methyltransferase 1: AA957_20990, AA957_23815.
(3) S-Adenosyl-L-homocysteine => L-Homocysteine. S-Adenosyl-L-homocysteine + H2O <=> Adenosine + L-Homocysteine (R00192, EC 3.13.2.1). Catalysed by adenosylhomocysteinase: AA957_16450.
(4) L-Serine + L-Homocysteine => L-Cystathionine. L-Serine + L-Homocysteine <=> L-Cystathionine + H2O (R01290, EC 4.2.1.22). Catalysed by cystathionine beta-synthase: AA957_00625, AA957_28080.

Betaine biosynthesis, choline => betaine (module M00555, complete in this genome):
(1) Choline => Betaine aldehyde. Choline + Acceptor <=> Betaine aldehyde + Reduced acceptor (R01025, EC 1.1.99.1). Catalysed by choline dehydrogenase: AA957_16620.
(2) Betaine aldehyde => Betaine. Betaine aldehyde + NAD+ + H2O <=> Betaine + NADH + 2 H+ (R02565, EC 1.2.1.8). Catalysed by betaine-aldehyde dehydrogenase: AA957_06605, AA957_16625. Alternatively: Betaine aldehyde + NADP+ + H2O <=> Betaine + NADPH + 2 H+ (R02566, EC 1.2.1.8). Catalysed by betaine-aldehyde dehydrogenase: AA957_06605, AA957_16625.

C1-unit interconversion, prokaryotes (module M00140, partly present):
(1) Tetrahydrofolate <=> 5,10-Methylenetetrahydrofolate. 5,10-Methylenetetrahydrofolate + Glycine + H2O <=> Tetrahydrofolate + L-Serine (R00945, EC 2.1.2.1). Catalysed by glycine hydroxymethyltransferase: glyA (AA957_16765), glyA (AA957_18460).
(2) 5,10-Methylenetetrahydrofolate <=> 5,10-Methenyltetrahydrofolate. 5,10-Methylenetetrahydrofolate + NADP+ <=> 5,10-Methenyltetrahydrofolate + NADPH (R01220, EC 1.5.1.5). Catalysed by methylenetetrahydrofolate dehydrogenase (NADP+) / methenyltetrahydrofolate cyclohydrolase: AA957_25155.
(3) 5,10-Methenyltetrahydrofolate <=> 10-Formyltetrahydrofolate. 5,10-Methenyltetrahydrofolate + H2O <=> 10-Formyltetrahydrofolate + H+ (R01655, EC 3.5.4.9). Catalysed by methylenetetrahydrofolate dehydrogenase (NADP+) / methenyltetrahydrofolate cyclohydrolase: AA957_25155.
(4) 10-Formyltetrahydrofolate <=> Tetrahydrofolate. Reaction R00943. No gene is listed for this step.

Further reactions:
L-Cystathionine => L-Cysteine. L-Cystathionine + H2O <=> L-Cysteine + Ammonia + 2-Oxobutanoate (R01001, EC 4.4.1.1). Catalysed by cystathionine gamma-lyase: AA957_28075.
5-Methyltetrahydrofolate <=> Tetrahydrofolate. 5-Methyltetrahydrofolate + L-Homocysteine <=> Tetrahydrofolate + L-Methionine (R00946, EC 2.1.1.13). Catalysed by 5-methyltetrahydrofolate--homocysteine methyltransferase: AA957_01945.
Tetrahydrofolate <=> 5,10-Methylenetetrahydrofolate. [Protein]-S8-aminomethyldihydrolipoyllysine + Tetrahydrofolate <=> Dihydrolipoylprotein + 5,10-Methylenetetrahydrofolate + Ammonia (R04125, EC 2.1.2.10). Catalysed by glycine cleavage system T protein (aminomethyltransferase): AA957_15725, gcvT (AA957_20360).
5,10-Methylenetetrahydrofolate <=> Dihydrofolate. dUMP + 5,10-Methylenetetrahydrofolate <=> Dihydrofolate + dTMP (R02101, EC 2.1.1.45). Catalysed by thymidylate synthase: AA957_16005.
Dihydrofolate <=> Tetrahydrofolate. Tetrahydrofolate + NAD+ <=> Dihydrofolate + NADH + H+ (R00936, EC 1.5.1.3). Catalysed by dihydrofolate reductase: AA957_16065; dihydromonapterin reductase / dihydrofolate reductase: AA957_19215.
Dihydrofolate <=> Tetrahydrofolate. Tetrahydrofolate + NADP+ <=> Dihydrofolate + NADPH + H+ (R00939, EC 1.5.1.3). Catalysed by dihydrofolate reductase: AA957_16065; dihydromonapterin reductase / dihydrofolate reductase: AA957_19215.
5,10-Methylenetetrahydrofolate => 5-Methyltetrahydrofolate. 5-Methyltetrahydrofolate + NAD+ <=> 5,10-Methylenetetrahydrofolate + NADH + H+ (R07168, EC 1.5.1.54). Catalysed by methylenetetrahydrofolate reductase (NADH): AA957_16445.
5,10-Methenyltetrahydrofolate => Folinic acid. Folinic acid <=> 5,10-Methenyltetrahydrofolate + H2O (R02300, EC 2.1.2.10). Catalysed by glycine cleavage system T protein (aminomethyltransferase): AA957_15725, gcvT.
Folinic acid => 5,10-Methenyltetrahydrofolate. ATP + Folinic acid + H+ <=> ADP + Orthophosphate + 5,10-Methenyltetrahydrofolate (R02301, EC 6.3.3.2). Catalysed by 5-formyltetrahydrofolate cyclo-ligase: AA957_15675.
5,10-Methenyltetrahydrofolate => Tetrahydrofolate. 5'-Phosphoribosylglycinamide + 5,10-Methenyltetrahydrofolate + H2O <=> 5'-Phosphoribosyl-N-formylglycinamide + Tetrahydrofolate (R04326, EC 2.1.2.2). Catalysed by phosphoribosylglycinamide formyltransferase 1: AA957_22330.
10-Formyltetrahydrofolate => Tetrahydrofolate. 10-Formyltetrahydrofolate + H2O <=> Formate + Tetrahydrofolate (R00944, EC 3.5.1.10). Catalysed by formyltetrahydrofolate deformylase: AA957_16790, AA957_20170.
10-Formyltetrahydrofolate <=> Tetrahydrofolate. 10-Formyltetrahydrofolate + 5'-Phosphoribosylglycinamide <=> Tetrahydrofolate + 5'-Phosphoribosyl-N-formylglycinamide (R04325, EC 2.1.2.2). Catalysed by phosphoribosylglycinamide formyltransferase 1: AA957_22330.
10-Formyltetrahydrofolate <=> Tetrahydrofolate. 10-Formyltetrahydrofolate + 1-(5'-Phosphoribosyl)-5-amino-4-imidazolecarboxamide <=> Tetrahydrofolate + 1-(5'-Phosphoribosyl)-5-formamido-4-imidazolecarboxamide (R04560, EC 2.1.2.3). Catalysed by phosphoribosylaminoimidazolecarboxamide formyltransferase / IMP cyclohydrolase: purH (AA957_11010).
Folate => Tetrahydrofolate. Tetrahydrofolate + 2 NAD+ <=> Folate + 2 NADH + 2 H+ (R00937, EC 1.5.1.3). Catalysed by dihydrofolate reductase: AA957_16065.
Folate => Tetrahydrofolate. Tetrahydrofolate + 2 NADP+ <=> Folate + 2 NADPH + 2 H+ (R00940, EC 1.5.1.3). Catalysed by dihydrofolate reductase: AA957_16065.
Folate <=> Dihydrofolate. Dihydrofolate + NAD+ <=> Folate + NADH + H+ (R02235, EC 1.5.1.3). Catalysed by dihydrofolate reductase: AA957_16065.
Folate <=> Dihydrofolate. Dihydrofolate + NADP+ <=> Folate + NADPH + H+ (R02236, EC 1.5.1.3). Catalysed by dihydrofolate reductase: AA957_16065.

Other genes on the map:
AA957_03975: dihydrolipoamide dehydrogenase [K00382; EC 1.8.1.4]
AA957_05115: dihydrolipoamide dehydrogenase [K00382; EC 1.8.1.4]
AA957_15730: glycine cleavage system protein H [K02437]
AA957_20370: glycine dehydrogenase [K00281; EC 1.4.4.2]
AA957_20375: glycine cleavage system protein H [K02437]

Compounds on the reference map, across all species:
ATP; S-Adenosyl-L-methionine; S-Adenosyl-L-homocysteine; Glycine; L-Serine; L-Methionine; L-Cysteine; Tetrahydrofolate; Choline; 5,10-Methylenetetrahydrofolate; L-Homocysteine; Adenosine; Sarcosine; 10-Formyltetrahydrofolate; dTMP; dUMP; Dihydrofolate; 5-Methyltetrahydrofolate; 5,10-Methenyltetrahydrofolate; Folate; Betaine aldehyde; 5-Formiminotetrahydrofolate; Betaine; N,N-Dimethylglycine; L-Cystathionine; Folinic acid

Modules complete in this genome:
Tetrahydrofolate biosynthesis, GTP => THF (M00126)
Methionine degradation (M00035)
Cysteine biosynthesis, homocysteine + serine => cysteine (M00338)
Betaine biosynthesis, choline => betaine (M00555)
Glycine cleavage system (M00621)

Related pathways:
Glycine, serine and threonine metabolism; Cysteine and methionine metabolism; Folate biosynthesis
